Iron-sulfur cluster biosynthesis in Ruminiclostridium cellobioparum subsp. termitidis CT1112

Class: Cofactor biosynthesis. Proteins placed by automatic annotation (unreviewed entries).

Member: cysteine desulfurase (EC 2.8.1.7). Genes: iscS (CTER_2175, S0FNK0)
  (sulfur carrier)-H + L-cysteine = (sulfur carrier)-SH + L-alanine [RHEA:43892]
